Organism: Neohortaea acidophila. Proteins placed by automatic annotation (unreviewed entries).

Other members. Genes: BDY17DRAFT_248498 (A0A6A6PWY8)

Pathway: purine nucleoside salvage (purine metabolism) in Neohortaea acidophila.
